Maturation

Organism: Prunus persica
Source: Plant Reactome R-PPE-9675782

Inferred computationally, by protein orthology, from the curated rice pathway; names of forms and residue numbers follow that pathway's proteins.

Part of: Synthesis of DNA

Steps (the source gives no order; links and order are inferred where one step's product is used by another):

(1) Recruitment of DNA2 endonuclease
Processive complex:Okazaki fragment:Flap:RPA heterotrimer + PRUPE_2G112200 -> Processive complex:Okazaki fragment:Flap:RPA heterotrimer:DNA2
Compartment: nucleoplasm
Where:
  Processive complex:Okazaki fragment:Flap:RPA heterotrimer = complex of Processive complex:Okazaki fragment:Flap, RPA-C
  Processive complex:Okazaki fragment:Flap = complex of Processive complex:Okazaki fragment, Flap
  Processive complex:Okazaki fragment = complex of Processive complex, Okazaki fragment
  Processive complex = complex of DNA polymerase delta tetramer, RNA primer:DNA primer:origin duplex:PCNA homotrimer
  DNA polymerase delta tetramer = complex of LOC18779621, LOC18770413, LOC18780626, LOC18784642
  RNA primer:DNA primer:origin duplex:PCNA homotrimer = complex of RNA primer:origin duplex:DNA primer, PCNA homotrimer
  RNA primer:origin duplex:DNA primer = complex of DNA primer, RNA primer:origin duplex:DNA polymerase alpha:primase complex
  RNA primer:origin duplex:DNA polymerase alpha:primase complex = complex of RNA primer, origin of replication, DNA polymerase alpha:primase
  DNA polymerase alpha:primase = complex of LOC18771587, LOC18790173, LOC18792293, Ghost homologue of POLA4
  PCNA homotrimer = complex of 3 LOC18772008
  RPA-C = complex of LOC18770452, Ghost homologue of RPA1C, LOC18791901
  Processive complex:Okazaki fragment:Flap:RPA heterotrimer:DNA2 = complex of Processive complex:Okazaki fragment:Flap:RPA heterotrimer, PRUPE_2G112200
Next: step 2

(2) Removal of RNA primer and dissociation of RPA and DNA2
Processive complex:Okazaki fragment:Flap:RPA heterotrimer:DNA2 -> Processive complex:Okazaki fragment:Remaining flap + RPA-C + PRUPE_2G112200 + AMP + CMP + GMP + UMP
Compartment: nucleoplasm
Where:
  Processive complex:Okazaki fragment:Remaining flap = complex of Okazaki fragment, Remaining Flap, origin of replication, PCNA homotrimer, DNA polymerase delta tetramer
  CMP = cytidine 5'-monophosphate(2-)
  GMP = guanosine 5'-monophosphate(2-)
  UMP = uridine 5'-monophosphate(2-)
Next: step 1, step 3

(3) Removal of remaining Flap
Processive complex:Okazaki fragment:Remaining flap -> Processive complex:nicked DNA from adjacent Okazaki fragments
Compartment: nucleoplasm
Enzyme or catalyst: LOC18774103, 5'-flap endonuclease activity
Where:
  Processive complex:nicked DNA from adjacent Okazaki fragments = complex of origin of replication, PCNA homotrimer, DNA polymerase delta tetramer, Okazaki fragment minus Flap

(4) Joining of adjacent Okazaki fragments
Okazaki fragment -> ligated okazaki fragment
Compartment: nucleoplasm
Enzyme or catalyst: LOC18772664, DNA ligase activity (EC 6.5.1)

Genes (13): LOC18770413, LOC18770452, LOC18771587, LOC18772008, LOC18772664, LOC18774103, LOC18779621, LOC18780626, LOC18784642, LOC18790173, LOC18791901, LOC18792293, PRUPE_2G112200